Isoleucine, leucine, valine biosynthesis in Boudabousia tangfeifanii VUL4 3

Genome GCF_001856685.1 (Actinomycetota); 3 of 11 orthologous groups present.

- IlvB, Acetolactate synthase large subunit (COG0028; EC 2.2.1.6): BK816_RS06770 (WP_071164490.1, 579 aa)
  2 pyruvate + H(+) = (2S)-2-acetolactate + CO2
- IlvE, Branched-chain amino acid aminotransferase (COG0115; EC 2.6.1.42): BK816_RS02945 (WP_071163847.1, 379 aa)
  L-leucine + 2-oxoglutarate = 4-methyl-2-oxopentanoate + L-glutamate
- AspB, Alanine aminotransferase (COG0436; EC 2.6.1.2): BK816_RS01940 (WP_071163671.1, 403 aa), BK816_RS03235 (WP_236842352.1, 376 aa)
  L-alanine + 2-oxoglutarate = pyruvate + L-glutamate
Not found in this genome: IlvA (COG1171), IlvH (COG0440), IlvC (COG0059), IlvD (COG0129), LeuA (COG0119), LeuC (COG0065), LeuD (COG0066), TyrB (COG1448)
